Organism: Rattus norvegicus (translated from human by orthology)

Regulation collected from pathway and interaction resources:
- Signalling regulators without a cited paper, each activates [this gene product]: Eif5b, Eif6 [Wang]
- Ctnnb1 induces transcription of [this gene product] [TFactS; PMID 17273793]
- Binding partners, no direction known: A0A8I5ZVN3 [HINT, Wang; PMID 23636399, 25901680, 25957688, 29143818, 31080011, 31160784, 32268098, 32601485, 32669547, 32680882, 32687489, 33009412, 33479117, 35674491, 36259929, 36302773, 36909531, 37020024, 37410842, 37491604, 37992713, 38227611, 38383785, 38383789]; A6K1C4 [HINT, Wang; PMID 23636399, 25901680, 25957688, 29143818, 31080011, 31160784, 32268098, 32601485, 32669547, 32680882, 32687489, 33009412, 33479117, 35674491, 36259929, 36302773, 36909531, 37020024, 37410842, 37491604, 37992713, 38227611, 38383785, 38383789]; Blmh [HPRD, Lit-BM-17; PMID 10353821]; Chd3 [HPRD, SPIKE; PMID 16169070]; LOC103694242 [HINT, Wang; PMID 25901680, 29143818, 31080011, 31160784, 32268098, 32601485, 32669547, 32680882, 32687489, 33009412, 33479117, 35674491, 36259929, 36909531, 37020024, 37410842, 37491604, 37992713, 38227611, 38383785]; LOC134480579 [HINT, Wang; PMID 23636399, 25901680, 25957688, 29143818, 31080011, 31160784, 32268098, 32601485, 32669547, 32680882, 32687489, 33009412, 33479117, 35674491, 36259929, 36302773, 36909531, 37020024, 37410842, 37491604, 37992713, 38227611, 38383785, 38383789]; LOC134480843 [HINT, Wang; PMID 23636399, 25901680, 25957688, 29143818, 31080011, 31160784, 32268098, 32601485, 32669547, 32680882, 32687489, 33009412, 33479117, 35674491, 36259929, 36302773, 36909531, 37020024, 37410842, 37491604, 37992713, 38227611, 38383785, 38383789]; Rpl18 [HINT, Wang; PMID 23636399, 25901680, 25957688, 29143818, 31080011, 31160784, 32268098, 32601485, 32669547, 32680882, 32687489, 33009412, 33479117, 35674491, 36259929, 36302773, 36909531, 37020024, 37410842, 37491604, 37992713, 38227611, 38383785, 38383789]; Rpl21-ps25 [HINT, Wang; PMID 23636399, 25901680, 25957688, 29143818, 31080011, 31160784, 32268098, 32601485, 32669547, 32680882, 32687489, 33009412, 33479117, 35674491, 36259929, 36302773, 36909531, 37020024, 37410842, 37491604, 37992713, 38227611, 38383785, 38383789]; Rpl5 [HINT, Wang; PMID 23636399, 25957688, 29143818, 31080011, 31160784, 32268098, 32601485, 32669547, 32680882, 32687489, 33009412, 33479117, 35674491, 36259929, 36302773, 36909531, 37020024, 37410842, 37491604, 37992713, 38227611, 38383785, 38383789]; Rpl6 [HINT, HPRD, Wang; PMID 29143818, 31080011, 31160784, 32601485, 32669547, 32680882, 32687489, 33009412, 35674491, 36259929, 36909531, 37020024, 37410842, 37491604, 37992713, 38227611, 38383785, 6468376]

Target: LOC134484088
Identifier: F1LYI5